Target: Nde1
Organism: Mus musculus (translated from human by orthology)
Evidence: text mining, prediction, high-throughput screens or automatic expansion of pathway diagrams; not curated as such by hand
Identifier: Q9CZA6
Protein name: Nuclear distribution protein nudE homolog 1

Text-mined or predicted regulation:
1. Transcription factors without a cited paper, each regulates transcription of Nde1: Atf4, Cebpd, Hbp1, Mxi1 [ReMap, DoRothEA confidence D]; Cebpa, Ctcf, E2f4, Egr1, Ets1, Fos, Foxa1, Hnf4a, Mitf, Stat1, Tfap2c, Tp53 [PAZAR, DoRothEA confidence D]; Nfkb1 [ENCODE-proximal]; Zfp384 [HOCOMOCO, ReMap, DoRothEA confidence C]